Organism: Bombycilla garrulus. Proteins placed by automatic annotation (unreviewed entries).

Member: aldose 1-epimerase (EC 5.1.3.3). Genes: Galm (BOMGAR_R12429, A0A7L1LZK0)
  alpha-D-glucose = beta-D-glucose [RHEA:10264]
  alpha-D-galactose = beta-D-galactose [RHEA:28675]
Member: hexokinase (EC 2.7.1.1); glucokinase (EC 2.7.1.2). Genes: Hk1 (BOMGAR_R10527, A0A7L1M3L4), Hk2 (BOMGAR_R05180, A0A7L1M725)
  D-glucose + ATP = D-glucose 6-phosphate + ADP + H(+) [RHEA:17825]
  a D-hexose + ATP = a D-hexose 6-phosphate + ADP + H(+) [RHEA:22740]
  D-fructose + ATP = D-fructose 6-phosphate + ADP + H(+) [RHEA:16125]
Member: hexokinase (EC 2.7.1.1); glucokinase (EC 2.7.1.2). Genes: Gck (BOMGAR_R08266, A0A7L1MKJ3), Hk3 (BOMGAR_R03068, A0A7L1MS18)
  D-glucose + ATP = D-glucose 6-phosphate + ADP + H(+) [RHEA:17825]
  a D-hexose + ATP = a D-hexose 6-phosphate + ADP + H(+) [RHEA:22740]
  D-fructose + ATP = D-fructose 6-phosphate + ADP + H(+) [RHEA:16125]
  D-mannose + ATP = D-mannose 6-phosphate + ADP + H(+) [RHEA:11028]

Pathway: hexose metabolism (carbohydrate metabolism) in Bombycilla garrulus.
